Organism: Amycolatopsis vastitatis. Proteins placed by automatic annotation (unreviewed entries).

Sub-pathway: D-alanine from L-alanine
Step 1 of 1: alanine racemase (EC 5.1.1.1). Genes: CF165_19525 (A0A229T6T7)
  L-alanine = D-alanine [RHEA:20249]

Pathway: D-alanine biosynthesis (amino-acid biosynthesis) in Amycolatopsis vastitatis.
